Organism: Coptis chinensis. Proteins placed by automatic annotation (unreviewed entries).

Sub-pathway: D-ribose 5-phosphate from beta-D-ribopyranose
Step 2 of 2: ribokinase (EC 2.7.1.15). Genes: IFM89_006143 (A0A835LDK8)
  D-ribose + ATP = D-ribose 5-phosphate + ADP + H(+) [RHEA:13697]

Pathway: D-ribose degradation (carbohydrate metabolism) in Coptis chinensis.
